Glyoxylate cycle in Paracoccus aurantiacus

Class: Carbohydrate metabolism. Proteins placed by automatic annotation (unreviewed entries).

Sub-pathway: (S)-malate from isocitrate
Step 2 of 2: malate synthase (EC 2.3.3.9). Genes: glcB (FQV27_13425, A0A5C6S2L7)
  glyoxylate + acetyl-CoA + H2O = (S)-malate + CoA + H(+) [RHEA:18181]
